Organism: Bdellovibrio bacteriovorus HD100. Proteins placed by automatic annotation (unreviewed entries).

Sub-pathway: coproporphyrinogen-III from 5-aminolevulinate
Step 1 of 4: porphobilinogen synthase (EC 4.2.1.24). Genes: hemB (Bd3444, Q6MHU2)
  2 5-aminolevulinate = porphobilinogen + 2 H2O + H(+) [RHEA:24064]
Step 2 of 4: hydroxymethylbilane synthase (EC 2.5.1.61). Genes: hemC (Bd3447, Q6MHU0)
  4 porphobilinogen + H2O = hydroxymethylbilane + 4 NH4(+) [RHEA:13185]

Sub-pathway: protoporphyrinogen-IX from coproporphyrinogen-III (AdoMet route)
Step 1 of 1: coproporphyrinogen dehydrogenase (EC 1.3.98.3). Genes: hemN (Bd3454, Q6MHT5)
  coproporphyrinogen III + 2 S-adenosyl-L-methionine = protoporphyrinogen IX + 2 5'-deoxyadenosine + 2 L-methionine + 2 CO2 [RHEA:15425]

Not placed at a step:
Other members. Genes: hemE (Bd3452, Q6MHT6)

Pathway: protoporphyrin-IX biosynthesis (porphyrin-containing compound metabolism) in Bdellovibrio bacteriovorus HD100.
